Autophagy
Organism: Pan troglodytes. WikiPathways WP4923.
This pathway was inferred from Homo sapiens pathway WP4923.gpml (WP4923_r140969) with a 100.0% conversion rate.
Classified as: autophagy pathway; cell death pathway

Autophagy is a process by which cells degrade intracellular components, including organelles, proteins, and foreign bodies. Autophagy is inhibited by mTORC1 and activated by AMPK. The process requires four steps: initiation, formation, membrane expansion, and maturation.  These steps are characterized by the structures that are roughly represented by the depicted structures: the omegasome, phagophore, autophagosome and autolysosome. It requires formation of the autophagosome, a double-membrane structure filled with the isolated cytoplasmic material that the cell is removing. The autophagosome eventually fuses with the lysosome to form the autolysosome.

Steps of the pathway:
- AMPK (PRKAG1, PRKAA2, PRKAA1, PRKAG2, PRKAB2, PRKAG3, PRKAB1) inhibits AKT1S1:MLST8:MTOR:RPTOR:DEPTOR complex
- AMPK (PRKAG1, PRKAA2, PRKAA1, PRKAG2, PRKAB2, PRKAG3, PRKAB1) is converted to ATG14:2xPIK3R4:2xPIK3C3:2xBECN1:AMBRA1:UVRAG complex
- AMPK (PRKAG1, PRKAA2, PRKAA1, PRKAG2, PRKAB2, PRKAG3, PRKAB1) is converted to ULK1:ATG101:RB1CC1:ATG13 complex
- AKT1S1:MLST8:MTOR:RPTOR:DEPTOR complex inhibits ATG14:2xPIK3R4:2xPIK3C3:2xBECN1:AMBRA1:UVRAG complex
- AKT1S1:MLST8:MTOR:RPTOR:DEPTOR complex inhibits ULK1:ATG101:RB1CC1:ATG13 complex
- ATG14:2xPIK3R4:2xPIK3C3:2xBECN1:AMBRA1:UVRAG complex is converted to PtdIns3P
- ULK1:ATG101:RB1CC1:ATG13 complex is converted to Phagophore (PtdIns3P)
- Phagophore (PtdIns3P) is converted to (ATG5, PE, WIPI2, ATG16L1, ATG12, PtdIns3P, MAP1LC3B)
- (ATG5, PE, WIPI2, ATG16L1, ATG12, PtdIns3P, MAP1LC3B) is converted to Autophagosome
- Autophagosome + Lysosome is converted to Autolysosome
- MAP1LC3B binds (ATG7, MAP1LC3B)
- (ATG7, MAP1LC3B) is converted to ATG3
- ATG3 binds MAP1LC3B
- ATG9A is converted to endoplasmic reticulum
- endoplasmic reticulum is converted to Phagophore (PtdIns3P)
- Omegasome is converted to endoplasmic reticulum
- ATG9A is converted to Autophagosome
- ATG9A is converted to (ATG5, PE, WIPI2, ATG16L1, ATG12, PtdIns3P, MAP1LC3B)

Gene products (30): ATG14, PIK3R4, PRKAG1, ATG5, PRKAA2, AKT1S1, PIK3C3, BECN1, MAP1LC3B, AMBRA1, ATG3, WIPI2, PRKAA1, ULK1, PRKAG2, ATG16L1, MLST8, UVRAG, PRKAB2, MTOR, ATG101, PRKAG3, ATG9A, RPTOR, ATG12, RB1CC1, DEPTOR, PRKAB1, ATG7, ATG13

Small molecules: PE (CHEBI:16038), PtdIns3P (CHEBI:17283)

Diagram labels: mTORC1; ULK1 complex; PtdIns3K complex; Phagophore; Initiation; Formation; Membrane expansion; Maturation
Literature for components:
- PRKAA1: PMID 30140075
References:
- Kim BW et al. . PMID 30081750
- Tamargo-Gómez I et al. (2018) AMPK: Regulation of Metabolic Dynamics in the Context of Autophagy. Int J Mol Sci. PMID 30501132
- Yu L et al. (2018) Autophagy pathway: Cellular and molecular mechanisms. Autophagy. PMID 28933638
- Jang M et al. (2018) AMPK contributes to autophagosome maturation and lysosomal fusion. Sci Rep. PMID 30140075